One subsystem of EMBL GEMs Microtetraspora malaysiensis NBRC 100735, a genome-scale metabolic model of Microtetraspora malaysiensis NBRC 100735: 6 reactions and 8 genes.
The model file names no subsystems; reactions are grouped by the subsystem or pathway that their identifiers have in BiGG, VMH, KEGG or MetaCyc, so a group may be only a fragment of its pathway.

- FADH2 + Menaquinone 8 => FAD + Menaquinol 8 in the cytosol. Menaquinone:FAD oxidoreductase, encoded by WP_067125573.1 and WP_067125576.1 and WP_067144031.1.
- 2 Flavodoxin reduced + H+ + NADH + 2 NADP+ <=> 2 Flavodoxin semi oxidized + NAD+ + 2 NADPH in the cytosol. Flavodoxin : nadp reductase, encoded by WP_067126170.1 and WP_084259191.1.
- H+ + NADH + 2 NADP+ + Ferredoxin (reduced form 4:2) => NAD+ + 2 NADPH + Ferredoxin (oxidized form 4:2) in the cytosol. Ferredoxin : nadp reductase, encoded by WP_067126170.1 and WP_084259191.1.
- FADH2 + 2 NAD+ + Ferredoxin (reduced form 4:2) <=> FAD + 2 NADH + Ferredoxin (oxidized form 4:2) in the cytosol. NAD:FAD oxidoreductase, encoded by WP_067125573.1 and WP_067125576.1.
- 2 H+ [cytosol] + H2 [cytosol] + Menaquinone 8 [cytosol] => Menaquinol 8 [cytosol] + 2 H+ [extracellular space]. Hydrogenase (menaquinone8: 2 protons), encoded by WP_067133406.1 and WP_067133832.1.
- FADH2 + Ubiquinone => FAD + Ubiquinol in the cytosol. Succinate dehydrogenase cytochrome b, encoded by WP_067133281.1.

Subsystem: Energy Metabolism